Mycolic acid biosynthesis - Rhodococcus aetherivorans
KEGG pathway rav00074
Organism: Rhodococcus aetherivorans (Prokaryotes > Bacteria > Actinomycetota > Rhodococcus)
Projected from a reference pathway through KEGG orthologs, so not all of it need apply to this organism.
Class: Metabolism > Lipid metabolism

## Meromycolic acid biosynthesis, initiation and elongation FAS II (KasA) (module M00885, complete in this genome)
1) Acetyl-CoA => Malonyl-CoA. ATP + Acetyl-CoA + HCO3- <=> ADP + Orthophosphate + Malonyl-CoA (R00742, EC 6.4.1.2). Catalysed by acetyl-CoA/propionyl-CoA/long-chain acyl-CoA carboxylase, biotin carboxylase, biotin carboxyl carrier protein: AAT18_17380; acetyl-CoA/propionyl-CoA carboxylase carboxyl transferase subunit: AAT18_15870.
2) Malonyl-CoA + Acyl-carrier protein => Malonyl-[acyl-carrier protein]. Malonyl-CoA + Acyl-carrier protein <=> CoA + Malonyl-[acyl-carrier protein] (R01626, EC 2.3.1.39, 2.3.1.-). Catalysed by [acyl-carrier-protein] S-malonyltransferase: AAT18_15855; fatty acid synthase, bacteria type: AAT18_10435.
3) Long-chain acyl-CoA + Malonyl-[acyl-carrier protein] => Long-chain 3-oxoacyl-[acyl-carrier protein]. Long-chain acyl-CoA + Malonyl-[acyl-carrier protein] <=> Long-chain 3-oxoacyl-[acyl-carrier protein] + CoA + CO2 (R13257, EC 2.3.1.301). Catalysed by mycobacterial beta-ketoacyl-[acyl-carrier protein] synthase III: AAT18_22395.
4) From the product of step 2: Long-chain acyl-[acyl-carrier protein] + Malonyl-[acyl-carrier protein] => Long-chain 3-oxoacyl-[acyl-carrier protein]. Long-chain acyl-[acyl-carrier protein] + Malonyl-[acyl-carrier protein] <=> Long-chain 3-oxoacyl-[acyl-carrier protein] + CO2 + Acyl-carrier protein (R13258, EC 2.3.1.293). Catalysed by meromycolic acid 3-oxoacyl-[acyl-carrier protein] synthase I: AAT18_15865.
5) Long-chain 3-oxoacyl-[acyl-carrier protein] => Long-chain (3R)-3-hydroxyacyl-[acyl-carrier protein]. Long-chain (3R)-3-hydroxyacyl-[acyl-carrier protein] + NADP+ <=> Long-chain 3-oxoacyl-[acyl-carrier protein] + NADPH + H+ (R13259, EC 1.1.1.-). Catalysed by meromycolic acid 3-oxoacyl-[acyl-carrier protein] reductase: AAT18_13395.
6) Long-chain (3R)-3-hydroxyacyl-[acyl-carrier protein] => Long-chain trans-2-enoyl-[acyl-carrier protein]. Long-chain (3R)-3-hydroxyacyl-[acyl-carrier protein] <=> Long-chain trans-2-enoyl-[acyl-carrier protein] + H2O (R13260, EC 4.2.1.-). Catalysed by meromycolic acid (3R)-3-hydroxyacyl-[acyl-carrier protein] dehydratase HadA: AAT18_18995; meromycolic acid (3R)-3-hydroxyacyl-[acyl-carrier protein] dehydratase HadB: AAT18_18990.
7) Long-chain trans-2-enoyl-[acyl-carrier protein] => Long-chain acyl-[acyl-carrier protein]. Long-chain acyl-[acyl-carrier protein] + NAD+ <=> Long-chain trans-2-enoyl-[acyl-carrier protein] + NADH + H+ (R13261, EC 1.3.1.118). Catalysed by meromycolic acid enoyl-[acyl-carrier protein] reductase: AAT18_13400.
8) From the product of step 2: Very-long-chain acyl-[acyl-carrier protein] + Malonyl-[acyl-carrier protein] => Very-long-chain 3-oxoacyl-[acyl-carrier protein]. Very-long-chain acyl-[acyl-carrier protein] + Malonyl-[acyl-carrier protein] <=> Very-long-chain 3-oxoacyl-[acyl-carrier protein] + CO2 + Acyl-carrier protein (R13262, EC 2.3.1.293). Catalysed by meromycolic acid 3-oxoacyl-[acyl-carrier protein] synthase I: AAT18_15865.
9) Very-long-chain 3-oxoacyl-[acyl-carrier protein] => Very-long-chain (3R)-3-hydroxyacyl-[acyl-carrier protein]. Very-long-chain (3R)-3-hydroxyacyl-[acyl-carrier protein] + NADP+ <=> Very-long-chain 3-oxoacyl-[acyl-carrier protein] + NADPH + H+ (R13263, EC 1.1.1.-). Catalysed by meromycolic acid 3-oxoacyl-[acyl-carrier protein] reductase: AAT18_13395.
10) Very-long-chain (3R)-3-hydroxyacyl-[acyl-carrier protein] => Very-long-chain trans-2-enoyl-[acyl-carrier protein]. Very-long-chain (3R)-3-hydroxyacyl-[acyl-carrier protein] <=> Very-long-chain trans-2-enoyl-[acyl-carrier protein] + H2O (R13264, EC 4.2.1.-). Catalysed by meromycolic acid (3R)-3-hydroxyacyl-[acyl-carrier protein] dehydratase HadA: AAT18_18995; meromycolic acid (3R)-3-hydroxyacyl-[acyl-carrier protein] dehydratase HadB: AAT18_18990.
11) Very-long-chain trans-2-enoyl-[acyl-carrier protein] => Very-long-chain acyl-[acyl-carrier protein]. Very-long-chain acyl-[acyl-carrier protein] + NAD+ <=> Very-long-chain trans-2-enoyl-[acyl-carrier protein] + NADH + H+ (R13265, EC 1.3.1.118). Catalysed by meromycolic acid enoyl-[acyl-carrier protein] reductase: AAT18_13400.
12) From the product of step 2: Ultra-long-chain mono-unsaturated acyl-[acyl-carrier protein] + Malonyl-[acyl-carrier protein] => Ultra-long-chain mono-unsaturated 3-oxo-fatty acyl-[acyl-carrier protein]. Ultra-long-chain mono-unsaturated acyl-[acyl-carrier protein] + Malonyl-[acyl-carrier protein] <=> Ultra-long-chain mono-unsaturated 3-oxo-fatty acyl-[acyl-carrier protein] + CO2 + Acyl-carrier protein (R13266, EC 2.3.1.293). Catalysed by meromycolic acid 3-oxoacyl-[acyl-carrier protein] synthase I: AAT18_15865.
13) Ultra-long-chain mono-unsaturated 3-oxo-fatty acyl-[acyl-carrier protein] => Ultra-long-chain mono-unsaturated (3R)-3-hydroxyacyl-[acyl-carrier protein]. Ultra-long-chain mono-unsaturated (3R)-3-hydroxyacyl-[acyl-carrier protein] + NADP+ <=> Ultra-long-chain mono-unsaturated 3-oxo-fatty acyl-[acyl-carrier protein] + NADPH + H+ (R13267, EC 1.1.1.-). Catalysed by meromycolic acid 3-oxoacyl-[acyl-carrier protein] reductase: AAT18_13395.
14) Ultra-long-chain mono-unsaturated (3R)-3-hydroxyacyl-[acyl-carrier protein] => Ultra-long-chain mono-unsaturated trans-2-enoyl-[acyl-carrier protein]. Ultra-long-chain mono-unsaturated (3R)-3-hydroxyacyl-[acyl-carrier protein] <=> Ultra-long-chain mono-unsaturated trans-2-enoyl-[acyl-carrier protein] + H2O (R13268, EC 4.2.1.-). Catalysed by meromycolic acid (3R)-3-hydroxyacyl-[acyl-carrier protein] dehydratase HadA: AAT18_18995; meromycolic acid (3R)-3-hydroxyacyl-[acyl-carrier protein] dehydratase HadB: AAT18_18990.
15) Ultra-long-chain mono-unsaturated trans-2-enoyl-[acyl-carrier protein] => Ultra-long-chain mono-unsaturated acyl-[acyl-carrier protein]. Ultra-long-chain mono-unsaturated acyl-[acyl-carrier protein] + NAD+ <=> Ultra-long-chain mono-unsaturated trans-2-enoyl-[acyl-carrier protein] + NADH + H+ (R13269, EC 1.3.1.118). Catalysed by meromycolic acid enoyl-[acyl-carrier protein] reductase: AAT18_13400.

## Meromycolic acid biosynthesis, initiation and elongation FAS II (KasA and KasB) (module M00886, partly present)
1) Acetyl-CoA => Malonyl-CoA. Reaction R00742 (AAT18_17380, AAT18_15870), as in step 1 of module M00885.
2) Malonyl-CoA + Acyl-carrier protein => Malonyl-[acyl-carrier protein]. Reaction R01626 (AAT18_15855, AAT18_10435), as in step 2 of module M00885.
3) Long-chain acyl-CoA + Malonyl-[acyl-carrier protein] => Long-chain 3-oxoacyl-[acyl-carrier protein]. Reaction R13257 (AAT18_22395), as in step 3 of module M00885.
4) From the product of step 2: Long-chain acyl-[acyl-carrier protein] + Malonyl-[acyl-carrier protein] => Long-chain 3-oxoacyl-[acyl-carrier protein]. Reaction R13258 (AAT18_15865), as in step 4 of module M00885.
5) Long-chain 3-oxoacyl-[acyl-carrier protein] => Long-chain (3R)-3-hydroxyacyl-[acyl-carrier protein]. Reaction R13259 (AAT18_13395), as in step 5 of module M00885.
6) Long-chain (3R)-3-hydroxyacyl-[acyl-carrier protein] => Long-chain trans-2-enoyl-[acyl-carrier protein]. Reaction R13260 (AAT18_18995, AAT18_18990), as in step 6 of module M00885.
7) Long-chain trans-2-enoyl-[acyl-carrier protein] => Long-chain acyl-[acyl-carrier protein]. Reaction R13261 (AAT18_13400), as in step 7 of module M00885.
8) From the product of step 2: Very-long-chain acyl-[acyl-carrier protein] + Malonyl-[acyl-carrier protein] => Very-long-chain 3-oxoacyl-[acyl-carrier protein]. Reaction R13262 (AAT18_15865), as in step 8 of module M00885.
9) Very-long-chain 3-oxoacyl-[acyl-carrier protein] => Very-long-chain (3R)-3-hydroxyacyl-[acyl-carrier protein]. Reaction R13263 (AAT18_13395), as in step 9 of module M00885.
10) Very-long-chain (3R)-3-hydroxyacyl-[acyl-carrier protein] => Very-long-chain trans-2-enoyl-[acyl-carrier protein]. Reaction R13264 (AAT18_18995, AAT18_18990), as in step 10 of module M00885.
11) Very-long-chain trans-2-enoyl-[acyl-carrier protein] => Very-long-chain acyl-[acyl-carrier protein]. Reaction R13265 (AAT18_13400), as in step 11 of module M00885.
12) From the product of step 2: Ultra-long-chain mono-unsaturated acyl-[acyl-carrier protein] + Malonyl-[acyl-carrier protein] => Ultra-long-chain mono-unsaturated 3-oxo-fatty acyl-[acyl-carrier protein]. Reaction R13266 (AAT18_15865), as in step 12 of module M00885.
13) Ultra-long-chain mono-unsaturated 3-oxo-fatty acyl-[acyl-carrier protein] => Ultra-long-chain mono-unsaturated (3R)-3-hydroxyacyl-[acyl-carrier protein]. Reaction R13267 (AAT18_13395), as in step 13 of module M00885.
14) Ultra-long-chain mono-unsaturated (3R)-3-hydroxyacyl-[acyl-carrier protein] => Ultra-long-chain mono-unsaturated trans-2-enoyl-[acyl-carrier protein]. Reaction R13268 (AAT18_18995, AAT18_18990), as in step 14 of module M00885.
15) Ultra-long-chain mono-unsaturated trans-2-enoyl-[acyl-carrier protein] => Ultra-long-chain mono-unsaturated acyl-[acyl-carrier protein]. Reaction R13269 (AAT18_13400), as in step 15 of module M00885.
16) From the product of step 2: Ultra-long-chain di-unsaturated acyl-[acyl-carrier protein] + Malonyl-[acyl-carrier protein] => Ultra-long-chain di-unsaturated 3-oxo-fatty acyl-[acyl-carrier protein]. Reaction R13270. No gene is listed for this step.
17) Ultra-long-chain di-unsaturated 3-oxo-fatty acyl-[acyl-carrier protein] => Ultra-long-chain di-unsaturated (3R)-3-hydroxyacyl-[acyl-carrier protein]. Ultra-long-chain di-unsaturated (3R)-3-hydroxyacyl-[acyl-carrier protein] + NADP+ <=> Ultra-long-chain di-unsaturated 3-oxo-fatty acyl-[acyl-carrier protein] + NADPH + H+ (R13271, EC 1.1.1.-). Catalysed by meromycolic acid 3-oxoacyl-[acyl-carrier protein] reductase: AAT18_13395.
18) Ultra-long-chain di-unsaturated (3R)-3-hydroxyacyl-[acyl-carrier protein] => Ultra-long-chain di-unsaturated trans-2-enoyl-[acyl-carrier protein]. Ultra-long-chain di-unsaturated (3R)-3-hydroxyacyl-[acyl-carrier protein] <=> Ultra-long-chain di-unsaturated trans-2-enoyl-[acyl-carrier protein] + H2O (R13272, EC 4.2.1.-). Catalysed by meromycolic acid (3R)-3-hydroxyacyl-[acyl-carrier protein] dehydratase HadB: AAT18_18990.
19) Ultra-long-chain di-unsaturated trans-2-enoyl-[acyl-carrier protein] => Ultra-long-chain di-unsaturated acyl-[acyl-carrier protein]. Ultra-long-chain di-unsaturated acyl-[acyl-carrier protein] + NAD+ <=> Ultra-long-chain di-unsaturated trans-2-enoyl-[acyl-carrier protein] + NADH + H+ (R13273, EC 1.3.1.118). Catalysed by meromycolic acid enoyl-[acyl-carrier protein] reductase: AAT18_13400.

## Mycolic acid biosynthesis, meromycolic acid + alpha-carboxyacyl-CoA + trehalose => TMM => TDM/mAGP/GMM (module M00887, partly present)
1) Very-long-chain acyl-CoA => Very-long-chain alpha-carboxyacyl-CoA. ATP + Very-long-chain acyl-CoA + HCO3- <=> ADP + Orthophosphate + Very-long-chain alpha-carboxyacyl-CoA (R13256, EC 6.4.1.-). Catalysed by acetyl-CoA/propionyl-CoA/long-chain acyl-CoA carboxylase, biotin carboxylase, biotin carboxyl carrier protein: AAT18_17380; long-chain acyl-CoA carboxylase carboxyl transferase subunit: AAT18_01525; acyl-CoA carboxylase epsilon subunit: AAT18_17340.
2) New starting compound: Meromycolic acid => Meromycoloyl-[acp Pks13]. ATP + Meromycolic acid + Acyl-carrier protein <=> AMP + Diphosphate + Meromycoloyl-[acp Pks13] (R13274, EC 6.2.1.-). Catalysed by fatty acyl-AMP ligase FadD32: AAT18_01515.
3) Meromycoloyl-[acp Pks13] + Very-long-chain alpha-carboxyacyl-CoA + alpha,alpha-Trehalose => Trehalose mycolic-beta-ketoester. Meromycoloyl-[acp] + Very-long-chain alpha-carboxyacyl-CoA + alpha,alpha-Trehalose <=> Trehalose mycolic-beta-ketoester + CoA + CO2 + Acyl-carrier protein (R13275). Catalysed by polyketide synthase 13: AAT18_01520.
4) Trehalose mycolic-beta-ketoester => Trehalose monomycolate. Trehalose monomycolate + NADP+ <=> Trehalose mycolic-beta-ketoester + NADPH + H+ (R13276). Catalysed by mycolic acid reductase: AAT18_10530.
5) Trehalose monomycolate => Trehalose dimycolate. 2 Trehalose monomycolate <=> alpha,alpha-Trehalose + Trehalose dimycolate (R13277, EC 2.3.1.122). Catalysed by diacylglycerol O-acyltransferase / trehalose O-mycolyltransferase / mycolyltransferase Ag85: AAT18_01490, AAT18_05850.
6) From the product of step 4: Trehalose monomycolate => mAGP. Trehalose monomycolate + AGP <=> alpha,alpha-Trehalose + mAGP (R13278, EC 2.3.1.-). Catalysed by diacylglycerol O-acyltransferase / trehalose O-mycolyltransferase / mycolyltransferase Ag85: AAT18_01490, AAT18_05850.
7) From the product of step 4: Trehalose monomycolate + D-Glucose => Glucose monomycolate. Trehalose monomycolate + D-Glucose <=> alpha,alpha-Trehalose + Glucose monomycolate (R13280, EC 2.3.1.-). Catalysed by diacylglycerol O-acyltransferase / trehalose O-mycolyltransferase / mycolyltransferase Ag85: AAT18_01490, AAT18_05850.

## Further reactions
- Apo-[acyl-carrier protein] => Acyl-carrier protein. CoA + Apo-[acyl-carrier protein] <=> Adenosine 3',5'-bisphosphate + Acyl-carrier protein (R01625, EC 2.7.8.7). Catalysed by holo-[acyl-carrier protein] synthase: AAT18_10440; enterobactin synthetase component D / holo-[acyl-carrier protein] synthase: AAT18_11685.

## Other genes on the map
- AAT18_01360: hypothetical protein [K02078]
- AAT18_01415: hypothetical protein [K02078]
- AAT18_15860: acyl carrier protein [K02078]
- AAT18_05330: acyl-ACP desaturase [K03921; EC 1.14.19.2, 1.14.19.11, 1.14.19.26]
- AAT18_06665: acyl-ACP desaturase [K03921; EC 1.14.19.2, 1.14.19.11, 1.14.19.26]

## Modules complete in this genome
- Meromycolic acid biosynthesis, initiation and elongation FAS II (KasA) (M00885)
